Organism: Halovulum marinum. Proteins placed by automatic annotation (unreviewed entries).

Sub-pathway: AMP from IMP
Step 1 of 2: adenylosuccinate synthase (EC 6.3.4.4). Genes: purA (GE300_10845, A0A6L5Z0P0)
  IMP + L-aspartate + GTP = N(6)-(1,2-dicarboxyethyl)-AMP + GDP + phosphate + 2 H(+) [RHEA:15753]
Step 2 of 2: adenylosuccinate lyase (EC 4.3.2.2). Genes: GE300_17615 (A0A6L5Z491)
  N(6)-(1,2-dicarboxyethyl)-AMP = fumarate + AMP [RHEA:16853]
  (2S)-2-[5-amino-1-(5-phospho-beta-D-ribosyl)imidazole-4-carboxamido]succinate = 5-amino-1-(5-phospho-beta-D-ribosyl)imidazole-4-carboxamide + fumarate [RHEA:23920]

Pathway: AMP biosynthesis via de novo pathway (purine metabolism) in Halovulum marinum.
